# Glutathione metabolism - Buttiauxella agrestis
KEGG pathway bage00480
Organism: Buttiauxella agrestis (Prokaryotes > Bacteria > Enterobacteria > Buttiauxella)
The steps and any description are KEGG's general ones. This genome's genes are matched to them by orthology.
Only part of this genome's gene assignments is listed here.
Class: Metabolism > Metabolism of other amino acids

[Glutathione biosynthesis, glutamate => glutathione (module M00118, complete in this genome)]
1) L-Glutamate => gamma-L-Glutamyl-L-cysteine. ATP + L-Glutamate + L-Cysteine <=> ADP + Orthophosphate + gamma-L-Glutamyl-L-cysteine (R00894, EC 6.3.2.2). Catalysed by glutamate---cysteine ligase: gshA (BADSM9389_09550); glutamate---cysteine ligase / carboxylate-amine ligase: BADSM9389_30660.
2) gamma-L-Glutamyl-L-cysteine => Glutathione. ATP + gamma-L-Glutamyl-L-cysteine + Glycine <=> ADP + Orthophosphate + Glutathione (R00497, EC 6.3.2.3). Catalysed by glutathione synthase: BADSM9389_07030.

[Further reactions]
  5-Oxoproline => L-Glutamate. ATP + 5-Oxoproline + 2 H2O <=> ADP + Orthophosphate + L-Glutamate (R00251, EC 3.5.2.9). Catalysed by 5-oxoprolinase (ATP-hydrolysing) subunit A: BADSM9389_11860; 5-oxoprolinase (ATP-hydrolysing) subunit B: BADSM9389_12710; 5-oxoprolinase (ATP-hydrolysing) subunit C: BADSM9389_12720.
  NADPH + Glutathione disulfide => NADP+ + Glutathione. 2 Glutathione + NADP+ <=> Glutathione disulfide + NADPH + H+ (R00115, EC 1.8.1.7). Catalysed by glutathione reductase (NADPH): BADSM9389_00740.
  Glutathione => Glutathione disulfide. Hydrogen peroxide + 2 Glutathione <=> Glutathione disulfide + 2 H2O (R00274, EC 1.11.1.9). Catalysed by glutathione peroxidase: BADSM9389_15570, BADSM9389_24340.
  Glutathione => Cys-Gly + L-Glutamate. Glutathione + H2O <=> Cys-Gly + L-Glutamate (R00494, EC 3.4.19.13). Catalysed by gamma-glutamyltranspeptidase / glutathione hydrolase: BADSM9389_01140.
  Cys-Gly => Glycine + L-Cysteine. Cys-Gly + H2O <=> L-Cysteine + Glycine (R00899, EC 3.4.11.1, 3.4.11.2, 3.4.11.23, 3.4.13.-). Catalysed by leucyl aminopeptidase: BADSM9389_05410, BADSM9389_28180; aminopeptidase N: BADSM9389_27130; dipeptidase D: pepD (BADSM9389_32930); PepB aminopeptidase: pepB (BADSM9389_10790).
  Glutathione + L-Amino acid => (5-L-Glutamyl)-L-amino acid + Cys-Gly. Glutathione + L-Amino acid <=> Cys-Gly + (5-L-Glutamyl)-L-amino acid (R01262, EC 2.3.2.2). Catalysed by gamma-glutamyltranspeptidase / glutathione hydrolase: BADSM9389_01140.
  RX + Glutathione => R-S-Glutathione. RX + Glutathione <=> Halide + R-S-Glutathione (R03522, EC 2.5.1.18). Catalysed by glutathione S-transferase: BADSM9389_12440, BADSM9389_13860, gstA (BADSM9389_19560), BADSM9389_38610.
  R-S-Glutathione => R-S-Cysteinylglycine + L-Glutamate. R-S-Glutathione + H2O <=> R-S-Cysteinylglycine + L-Glutamate (R03916, EC 2.3.2.2). Catalysed by gamma-glutamyltranspeptidase / glutathione hydrolase: BADSM9389_01140.
  R-S-Cysteinylglycine => S-Substituted L-cysteine + Glycine. R-S-Cysteinylglycine + H2O <=> S-Substituted L-cysteine + Glycine (R04951, EC 3.4.11.1, 3.4.11.2, 3.4.11.23, 3.4.13.-). Catalysed by leucyl aminopeptidase: BADSM9389_05410, BADSM9389_28180; aminopeptidase N: BADSM9389_27130; dipeptidase D: pepD; PepB aminopeptidase: pepB.
  Glutathione <=> Cys-Gly + 5-Oxoproline (R11861, EC 4.3.2.7). Catalysed by glutathione-specific gamma-glutamylcyclotransferase: BADSM9389_23550.
  NADP+ => NADPH. Isocitrate + NADP+ <=> 2-Oxoglutarate + CO2 + NADPH + H+ (R00267, EC 1.1.1.42). Catalysed by isocitrate dehydrogenase: BADSM9389_25110.
  NADP+ => NADPH. 6-Phospho-D-gluconate + NADP+ <=> D-Ribulose 5-phosphate + CO2 + NADPH + H+ (R01528, EC 1.1.1.44). Catalysed by 6-phosphogluconate dehydrogenase: BADSM9389_15050.
  NADP+ => NADPH. beta-D-Glucose 6-phosphate + NADP+ <=> D-Glucono-1,5-lactone 6-phosphate + NADPH + H+ (R02736, EC 1.1.1.363, 1.1.1.49). Catalysed by glucose-6-phosphate 1-dehydrogenase: zwf (BADSM9389_17560).
  L-Ornithine => Putrescine. L-Ornithine <=> Putrescine + CO2 (R00670, EC 4.1.1.17). Catalysed by ornithine decarboxylase: BADSM9389_05320, BADSM9389_34840.

[Modules complete in this genome]
  Glutathione biosynthesis, glutamate => glutathione (M00118)
